Organism: Pseudotabrizicola alkalilacus. Proteins placed by automatic annotation (unreviewed entries).

Sub-pathway: xanthine from guanine
Step 1 of 1: guanine deaminase (EC 3.5.4.3). Genes: guaD (D1012_02430, A0A411Z8C2)
  guanine + H2O + H(+) = xanthine + NH4(+) [RHEA:14665]

Pathway: guanine degradation (purine metabolism) in Pseudotabrizicola alkalilacus.
